Fatty acid synthesis in Dorea longicatena ERR1022475
Subsystem of AGORA2 Dorea longicatena ERR1022475, a genome-scale metabolic model of Dorea longicatena ERR1022475, version 2.01. It holds 88 reactions and 9 genes.

1. Fatty-Acid- Coenzyme A Ligase (Tetradecanoate), EC 6.2.1.3
   ATP + CoA + tetradecanoate (n-C14:0) → AMP + Diphosphate + Tetradecanoyl-CoA (n-C14:0CoA)  (cytosol)
   Genes: ERR1022475.contigs.RAST.CDS.940

2. C160 Fatty Acid Activation, EC 6.2.1.3
   ATP + CoA + Hexadecanoate (n-C16:0) → AMP + Palmitoyl-CoA (n-C16:0CoA) + Diphosphate  (cytosol)
   Genes: ERR1022475.contigs.RAST.CDS.940

3. Fatty-Acid- Coenzyme A Ligase (Hexadecenoate)
   ATP + CoA + Hexadecenoate (n-C16:1) ⇌ AMP + Hexadecenoyl-CoA (n-C16:1CoA) + Diphosphate  (cytosol)
   Genes: ERR1022475.contigs.RAST.CDS.940
   MetaNetX MNXR99156

4. C180 Fatty Acid Activation, EC 6.2.1.3
   ATP + CoA + octadecanoate (n-C18:0) → AMP + Diphosphate + Stearoyl-CoA (n-C18:0CoA)  (cytosol)
   Genes: ERR1022475.contigs.RAST.CDS.940

5. C181 Fatty Acid Activation, EC 6.2.1.3
   ATP + CoA + octadecenoate (n-C18:1) → AMP + Octadecenoyl-CoA (n-C18:1CoA) + Diphosphate  (cytosol)
   Genes: ERR1022475.contigs.RAST.CDS.940

6. fatty-acid--CoA ligase (ANTEISO15), EC 6.2.1.3
   ATP + CoA + Fatty acid (Anteiso-C15:0) ⇌ fa4coa,Anteiso-C15:0 CoA Anteisopentadecanoyl-CoA + AMP + Diphosphate  (cytosol)
   Genes: ERR1022475.contigs.RAST.CDS.940
   MetaNetX MNXR27602

7. fatty-acid--CoA ligase (ANTEISO17), EC 6.2.1.3
   ATP + CoA + Fatty acid (Anteiso-C17:0) ⇌ fa12coa,Anteiso-C17:0 CoA Anteisoheptadecanoyl-CoA + AMP + Diphosphate  (cytosol)
   Genes: ERR1022475.contigs.RAST.CDS.940
   MetaNetX MNXR27605

8. fatty-acid--CoA ligase (ISO14), EC 6.2.1.3
   ATP + CoA + Fatty acid (Iso-C14:0) ⇌ AMP + fa1coa,Iso-C14:0 CoA Isotetradecanoyl-CoA + Diphosphate  (cytosol)
   Genes: ERR1022475.contigs.RAST.CDS.940
   MetaNetX MNXR27601

9. fatty-acid--CoA ligase (ISO15), EC 6.2.1.3
   ATP + CoA + Fatty acid (Iso-C15:0) ⇌ AMP + fa3coa,Iso-C15:0 CoA Isopentadecanoyl-CoA + Diphosphate  (cytosol)
   Genes: ERR1022475.contigs.RAST.CDS.940
   MetaNetX MNXR27603

10. fatty-acid--CoA ligase (ISO16), EC 6.2.1.3
   ATP + CoA + Fatty acid (iso-C16:0) ⇌ AMP + fa6coa,Iso-C16:0 CoA Isohexadecanoyl-CoA + Diphosphate  (cytosol)
   Genes: ERR1022475.contigs.RAST.CDS.940
   MetaNetX MNXR27604

11. fatty-acid--CoA ligase (ISO17), EC 6.2.1.3
   ATP + CoA + Fatty acid (Iso-C17:0) ⇌ AMP + fa11coa, Iso-C17:0 CoA Isoheptadecanoyl-CoA + Diphosphate  (cytosol)
   Genes: ERR1022475.contigs.RAST.CDS.940
   MetaNetX MNXR27606

12. 10-methyl-3-hydroxy-dodecanoyl-ACP hydro-lyase, EC 4.2.1.59
   10-methyl-3-hydroxy-dodecanoyl-ACP → 10-methyl-trans-dodec-2-enoyl-ACP + H2O  (cytosol)
   MetaNetX MNXR27647

13. 10-methyl-trans-dodec-2-enoyl-ACPNAD+ oxidoreductase (A-specific), EC 1.3.1.9
   10-methyl-trans-dodec-2-enoyl-ACP + H+ + NADH → 10-methyl-dodecanoyl-ACP + NAD+  (cytosol)
   MetaNetX MNXR27710

14. 10-methyl-dodecanoyl-ACPmalonyl-[acyl-carrier-protein] C-acyltransferase (decarboxylating), EC 2.3.1.41
   10-methyl-dodecanoyl-ACP + H+ + Malonyl-[acyl-carrier protein] → 12-methyl-3-oxo-tetra-decanoyl-ACP + acyl carrier protein + CO2  (cytosol)
   Genes: ERR1022475.contigs.RAST.CDS.806 and ERR1022475.contigs.RAST.CDS.811
   MetaNetX MNXR47558

15. 12-methyl-3-oxo-tetra-decanoyl-ACPNADP+ oxidoreductase, EC 1.1.1.100
   12-methyl-3-oxo-tetra-decanoyl-ACP + H+ + NADPH ⇌ 12-methyl-3-hydroxy-tetra-decanoyl-ACP + NADP+  (cytosol)
   Genes: ERR1022475.contigs.RAST.CDS.2503 or ERR1022475.contigs.RAST.CDS.3102 or ERR1022475.contigs.RAST.CDS.863 or ERR1022475.contigs.RAST.CDS.1845 or ERR1022475.contigs.RAST.CDS.1846 or ERR1022475.contigs.RAST.CDS.810
   MetaNetX MNXR27650

16. 12-methyl-3-hydroxy-tetra-decanoyl-ACP hydro-lyase, EC 4.2.1.59
   12-methyl-3-hydroxy-tetra-decanoyl-ACP → 12-methyl-trans-tetra-dec-2-enoyl-ACP + H2O  (cytosol)
   MetaNetX MNXR27651

17. 12-methyl-trans-tetra-dec-2-enoyl-ACPNAD+ oxidoreductase (A-specific), EC 1.3.1.9
   12-methyl-trans-tetra-dec-2-enoyl-ACP + H+ + NADH → 12-methyl-tetra-decanoyl-ACP + NAD+  (cytosol)
   MetaNetX MNXR27711

18. 12-methyl-tetra-decanoyl-ACPmalonyl-[acyl-carrier-protein] C-acyltransferase (decarboxylating), EC 2.3.1.41
   12-methyl-tetra-decanoyl-ACP + H+ + Malonyl-[acyl-carrier protein] → 14-methyl-3-oxo-hexa-decanoyl-ACP + acyl carrier protein + CO2  (cytosol)
   Genes: ERR1022475.contigs.RAST.CDS.811 and ERR1022475.contigs.RAST.CDS.806
   MetaNetX MNXR47559

19. 14-methyl-3-oxo-hexa-decanoyl-ACPNADP+ oxidoreductase, EC 1.1.1.100
   14-methyl-3-oxo-hexa-decanoyl-ACP + H+ + NADPH ⇌ 14-methyl-3-hydroxy-hexa-decanoyl-ACP + NADP+  (cytosol)
   Genes: ERR1022475.contigs.RAST.CDS.1846 or ERR1022475.contigs.RAST.CDS.810 or ERR1022475.contigs.RAST.CDS.1845 or ERR1022475.contigs.RAST.CDS.2503 or ERR1022475.contigs.RAST.CDS.863 or ERR1022475.contigs.RAST.CDS.3102
   MetaNetX MNXR27654

20. 14-methyl-3-hydroxy-hexa-decanoyl-ACP hydro-lyase, EC 4.2.1.59
   14-methyl-3-hydroxy-hexa-decanoyl-ACP → 14-methyl-trans-hexa-dec-2-enoyl-ACP + H2O  (cytosol)
   MetaNetX MNXR27655

21. 14-methyl-trans-hexa-dec-2-enoyl-ACPNAD+ oxidoreductase (A-specific), EC 1.3.1.9
   14-methyl-trans-hexa-dec-2-enoyl-ACP + H+ + NADH → 14-methyl-hexa-decanoyl-ACP + NAD+  (cytosol)
   MetaNetX MNXR27712

22. Fatty-acyl-ACP synthase (n-C14:0ACP), reversed
   acyl carrier protein + CO2 + H2O + Myristoyl-ACP (n-C14:0ACP) + 2 NADP+ → Dodecanoyl-ACP (n-C12:0ACP) + 3 H+ + Malonyl-[acyl-carrier protein] + 2 NADPH  (cytosol)
   MetaNetX MNXR55397

23. 3-oxoacyl-[acyl-carrier-protein] synthase (n-C14:0), EC 2.3.1.41
   Dodecanoyl-ACP (n-C12:0ACP) + H+ + Malonyl-[acyl-carrier protein] → 3-Oxotetradecanoyl-[acyl-carrier protein] + acyl carrier protein + CO2  (cytosol)
   Genes: ERR1022475.contigs.RAST.CDS.811 and ERR1022475.contigs.RAST.CDS.806
   MetaNetX MNXR81382

24. 3-oxoacyl-[acyl-carrier-protein] reductase (n-C14:0), EC 1.1.1.100
   3-Oxotetradecanoyl-[acyl-carrier protein] + H+ + NADPH ⇌ (R)-3-Hydroxytetradecanoyl-[acyl-carrier protein] + NADP+  (cytosol)
   Genes: ERR1022475.contigs.RAST.CDS.1845 or ERR1022475.contigs.RAST.CDS.1846 or ERR1022475.contigs.RAST.CDS.810 or ERR1022475.contigs.RAST.CDS.863 or ERR1022475.contigs.RAST.CDS.3102 or ERR1022475.contigs.RAST.CDS.2503
   MetaNetX MNXR68185

25. 3-oxoacyl-[acyl-carrier-protein] synthase (n-C10:0), EC 2.3.1.41
   H+ + Malonyl-[acyl-carrier protein] + Octanoyl-ACP (n-C8:0ACP) → 3-Oxodecanoyl-[acyl-carrier protein] + acyl carrier protein + CO2  (cytosol)
   Genes: ERR1022475.contigs.RAST.CDS.811 and ERR1022475.contigs.RAST.CDS.806
   MetaNetX MNXR81380

26. 3-oxoacyl-[acyl-carrier-protein] reductase (n-C10:0), EC 1.1.1.100
   3-Oxodecanoyl-[acyl-carrier protein] + H+ + NADPH ⇌ (R)-3-Hydroxydecanoyl-[acyl-carrier protein] + NADP+  (cytosol)
   Genes: ERR1022475.contigs.RAST.CDS.3102 or ERR1022475.contigs.RAST.CDS.863 or ERR1022475.contigs.RAST.CDS.2503 or ERR1022475.contigs.RAST.CDS.1845 or ERR1022475.contigs.RAST.CDS.1846 or ERR1022475.contigs.RAST.CDS.810
   MetaNetX MNXR68183

27. 10-methyl-undecanoyl-ACPmalonyl-[acyl-carrier-protein] C-acyltransferase (decarboxylating), EC 2.3.1.41
   10-methyl-undecanoyl-ACP + H+ + Malonyl-[acyl-carrier protein] → 12-methyl-3-oxo-tridecanoyl-ACP + acyl carrier protein + CO2  (cytosol)
   Genes: ERR1022475.contigs.RAST.CDS.811 and ERR1022475.contigs.RAST.CDS.806
   MetaNetX MNXR47572

28. 12-methyl-3-oxo-tridecanoyl-ACPNADP+ oxidoreductase, EC 1.1.1.100
   12-methyl-3-oxo-tridecanoyl-ACP + H+ + NADPH ⇌ 12-methyl-3-hydroxy-tridecanoyl-ACP + NADP+  (cytosol)
   Genes: ERR1022475.contigs.RAST.CDS.2503 or ERR1022475.contigs.RAST.CDS.863 or ERR1022475.contigs.RAST.CDS.3102 or ERR1022475.contigs.RAST.CDS.1846 or ERR1022475.contigs.RAST.CDS.810 or ERR1022475.contigs.RAST.CDS.1845
   MetaNetX MNXR27700

29. 11-methyl-dodecanoyl-ACPmalonyl-[acyl-carrier-protein] C-acyltransferase (decarboxylating), EC 2.3.1.41
   11-methyl-dodecanoyl-ACP + H+ + Malonyl-[acyl-carrier protein] → 13-methyl-3-oxo-tetra-decanoyl-ACP + acyl carrier protein + CO2  (cytosol)
   Genes: ERR1022475.contigs.RAST.CDS.811 and ERR1022475.contigs.RAST.CDS.806
   MetaNetX MNXR47565

30. 13-methyl-3-oxo-tetra-decanoyl-ACPNADP+ oxidoreductase, EC 1.1.1.100
   13-methyl-3-oxo-tetra-decanoyl-ACP + H+ + NADPH ⇌ 13-methyl-3-hydroxy-tetra-decanoyl-ACP + NADP+  (cytosol)
   Genes: ERR1022475.contigs.RAST.CDS.2503 or ERR1022475.contigs.RAST.CDS.863 or ERR1022475.contigs.RAST.CDS.3102 or ERR1022475.contigs.RAST.CDS.1846 or ERR1022475.contigs.RAST.CDS.1845 or ERR1022475.contigs.RAST.CDS.810
   MetaNetX MNXR27675

31. 13-methyl-3-hydroxy-tetra-decanoyl-ACP hydro-lyase, EC 4.2.1.59
   13-methyl-3-hydroxy-tetra-decanoyl-ACP → 13-methyl-trans-tetra-dec-2-enoyl-ACP + H2O  (cytosol)
   MetaNetX MNXR27676

32. 13-methyl-trans-tetra-dec-2-enoyl-ACPNAD+ oxidoreductase (A-specific), EC 1.3.1.9
   13-methyl-trans-tetra-dec-2-enoyl-ACP + H+ + NADH → 13-methyl-tetra-decanoyl-ACP + NAD+  (cytosol)
   MetaNetX MNXR27717

33. 13-methyl-tetra-decanoyl-ACPmalonyl-[acyl-carrier-protein] C-acyltransferase (decarboxylating), EC 2.3.1.41
   13-methyl-tetra-decanoyl-ACP + H+ + Malonyl-[acyl-carrier protein] → 15-methyl-3-oxo-hexa-decanoyl-ACP + acyl carrier protein + CO2  (cytosol)
   Genes: ERR1022475.contigs.RAST.CDS.806 and ERR1022475.contigs.RAST.CDS.811
   MetaNetX MNXR47566

34. 15-methyl-3-oxo-hexa-decanoyl-ACPNADP+ oxidoreductase, EC 1.1.1.100
   15-methyl-3-oxo-hexa-decanoyl-ACP + H+ + NADPH ⇌ 15-methyl-3-hydroxy-hexa-decanoyl-ACP + NADP+  (cytosol)
   Genes: ERR1022475.contigs.RAST.CDS.1845 or ERR1022475.contigs.RAST.CDS.1846 or ERR1022475.contigs.RAST.CDS.810 or ERR1022475.contigs.RAST.CDS.2503 or ERR1022475.contigs.RAST.CDS.3102 or ERR1022475.contigs.RAST.CDS.863
   MetaNetX MNXR27679

35. 15-methyl-3-hydroxy-hexa-decanoyl-ACP hydro-lyase, EC 4.2.1.59
   15-methyl-3-hydroxy-hexa-decanoyl-ACP → 15-methyl-trans-hexa-dec-2-enoyl-ACP + H2O  (cytosol)
   MetaNetX MNXR27680

36. 15-methyl-trans-hexa-dec-2-enoyl-ACPNAD+ oxidoreductase (A-specific), EC 1.3.1.9
   15-methyl-trans-hexa-dec-2-enoyl-ACP + H+ + NADH → 15-methyl-hexa-decanoyl-ACP + NAD+  (cytosol)
   MetaNetX MNXR27718

37. 3-oxoacyl-[acyl-carrier-protein] synthase (n-C12:0), EC 2.3.1.41
   Decanoyl-ACP (n-C10:0ACP) + H+ + Malonyl-[acyl-carrier protein] → 3-Oxododecanoyl-[acyl-carrier protein] + acyl carrier protein + CO2  (cytosol)
   Genes: ERR1022475.contigs.RAST.CDS.806 and ERR1022475.contigs.RAST.CDS.811
   MetaNetX MNXR81381

38. 3-oxoacyl-[acyl-carrier-protein] reductase (n-C12:0), EC 1.1.1.100
   3-Oxododecanoyl-[acyl-carrier protein] + H+ + NADPH ⇌ (R)-3-Hydroxydodecanoyl-[acyl-carrier protein] + NADP+  (cytosol)
   Genes: ERR1022475.contigs.RAST.CDS.810 or ERR1022475.contigs.RAST.CDS.1846 or ERR1022475.contigs.RAST.CDS.1845 or ERR1022475.contigs.RAST.CDS.3102 or ERR1022475.contigs.RAST.CDS.863 or ERR1022475.contigs.RAST.CDS.2503
   MetaNetX MNXR68184

39. 12-methyl-tridecanoyl-ACPmalonyl-[acyl-carrier-protein] C-acyltransferase (decarboxylating), EC 2.3.1.41
   12-methyl-tridecanoyl-ACP + H+ + Malonyl-[acyl-carrier protein] → 14-methyl-3-oxo-pentadecanoyl-ACP + acyl carrier protein + CO2  (cytosol)
   Genes: ERR1022475.contigs.RAST.CDS.811 and ERR1022475.contigs.RAST.CDS.806
   MetaNetX MNXR47573

40. 14-methyl-3-oxo-pentadecanoyl-ACPNADP+ oxidoreductase, EC 1.1.1.100
   14-methyl-3-oxo-pentadecanoyl-ACP + H+ + NADPH ⇌ 14-methyl-3-hydroxy-pentadecanoyl-ACP + NADP+  (cytosol)
   Genes: ERR1022475.contigs.RAST.CDS.2503 or ERR1022475.contigs.RAST.CDS.3102 or ERR1022475.contigs.RAST.CDS.863 or ERR1022475.contigs.RAST.CDS.1846 or ERR1022475.contigs.RAST.CDS.1845 or ERR1022475.contigs.RAST.CDS.810
   MetaNetX MNXR27704

41. 3-oxoacyl-[acyl-carrier-protein] synthase (n-C16:0), EC 2.3.1.41
   H+ + Malonyl-[acyl-carrier protein] + Myristoyl-ACP (n-C14:0ACP) → 3-Oxohexadecanoyl-[acyl-carrier protein] + acyl carrier protein + CO2  (cytosol)
   Genes: ERR1022475.contigs.RAST.CDS.811 and ERR1022475.contigs.RAST.CDS.806
   MetaNetX MNXR81383

42. 3-oxoacyl-[acyl-carrier-protein] reductase (n-C16:0), EC 1.1.1.100
   3-Oxohexadecanoyl-[acyl-carrier protein] + H+ + NADPH ⇌ R-3-hydroxypalmitoyl-[acyl-carrier protein] + NADP+  (cytosol)
   Genes: ERR1022475.contigs.RAST.CDS.863 or ERR1022475.contigs.RAST.CDS.3102 or ERR1022475.contigs.RAST.CDS.2503 or ERR1022475.contigs.RAST.CDS.1845 or ERR1022475.contigs.RAST.CDS.1846 or ERR1022475.contigs.RAST.CDS.810
   MetaNetX MNXR68186

43. 3-oxoacyl-[acyl-carrier-protein] synthase (n-C18:0), EC 2.3.1.41
   H+ + Malonyl-[acyl-carrier protein] + Palmitoyl-ACP (n-C16:0ACP) → 3-Oxooctadecanoyl-[acyl-carrier protein] + acyl carrier protein + CO2  (cytosol)
   Genes: ERR1022475.contigs.RAST.CDS.806 and ERR1022475.contigs.RAST.CDS.811
   MetaNetX MNXR79893

44. 3-oxoacyl-[acyl-carrier-protein] reductase (n-C18:0), EC 1.1.1.100
   3-Oxooctadecanoyl-[acyl-carrier protein] + H+ + NADPH ⇌ (R)-3-Hydroxyoctadecanoyl-[acyl-carrier protein] + NADP+  (cytosol)
   Genes: ERR1022475.contigs.RAST.CDS.2503 or ERR1022475.contigs.RAST.CDS.863 or ERR1022475.contigs.RAST.CDS.3102 or ERR1022475.contigs.RAST.CDS.1845 or ERR1022475.contigs.RAST.CDS.1846 or ERR1022475.contigs.RAST.CDS.810
   MetaNetX MNXR27735

45. 2-methylpropionyl-ACPmalonyl-[acyl-carrier-protein] C-acyltransferase (decarboxylating), EC 2.3.1.41
   2-methylpropionyl-ACP,isobutyryl-ACP + H+ + Malonyl-[acyl-carrier protein] → 4-methyl-3-oxo-pentanoyl-ACP + acyl carrier protein + CO2  (cytosol)
   Genes: ERR1022475.contigs.RAST.CDS.806 and ERR1022475.contigs.RAST.CDS.811
   MetaNetX MNXR47568

46. 4-methyl-3-oxo-pentanoyl-ACPNADP+ oxidoreductase, EC 1.1.1.100
   4-methyl-3-oxo-pentanoyl-ACP + H+ + NADPH ⇌ 4-methyl-3-hydroxy-pentanoyl-ACP + NADP+  (cytosol)
   Genes: ERR1022475.contigs.RAST.CDS.2503 or ERR1022475.contigs.RAST.CDS.863 or ERR1022475.contigs.RAST.CDS.3102 or ERR1022475.contigs.RAST.CDS.810 or ERR1022475.contigs.RAST.CDS.1846 or ERR1022475.contigs.RAST.CDS.1845
   MetaNetX MNXR27684

47. 3-methylbutanoyl-ACPmalonyl-[acyl-carrier-protein] C-acyltransferase (decarboxylating), EC 2.3.1.41
   3-methylbutanoyl-ACP,isovaleryl-ACP + H+ + Malonyl-[acyl-carrier protein] → 5-methyl-3-oxo-hexanoyl-ACP + acyl carrier protein + CO2  (cytosol)
   Genes: ERR1022475.contigs.RAST.CDS.806 and ERR1022475.contigs.RAST.CDS.811
   MetaNetX MNXR47561

48. 5-methyl-3-oxo-hexanoyl-ACPNADP+ oxidoreductase, EC 1.1.1.100
   5-methyl-3-oxo-hexanoyl-ACP + H+ + NADPH ⇌ 5-methyl-3-hydroxy-hexanoyl-ACP + NADP+  (cytosol)
   Genes: ERR1022475.contigs.RAST.CDS.2503 or ERR1022475.contigs.RAST.CDS.863 or ERR1022475.contigs.RAST.CDS.3102 or ERR1022475.contigs.RAST.CDS.1846 or ERR1022475.contigs.RAST.CDS.1845 or ERR1022475.contigs.RAST.CDS.810
   MetaNetX MNXR27659

49. 5-methyl-3-hydroxy-hexanoyl-ACP hydro-lyase, EC 4.2.1.59
   5-methyl-3-hydroxy-hexanoyl-ACP → 5-methyl-trans-hex-2-enoyl-ACP + H2O  (cytosol)
   MetaNetX MNXR27660

50. 5-methyl-trans-hex-2-enoyl-ACPNAD+ oxidoreductase (A-specific), EC 1.3.1.9
   5-methyl-trans-hex-2-enoyl-ACP + H+ + NADH → 5-methyl-hexanoyl-ACP + NAD+  (cytosol)
   MetaNetX MNXR27713

51. 5-methyl-hexanoyl-ACPmalonyl-[acyl-carrier-protein] C-acyltransferase (decarboxylating), EC 2.3.1.41
   5-methyl-hexanoyl-ACP + H+ + Malonyl-[acyl-carrier protein] → 7-methyl-3-oxo-octanoyl-ACP + acyl carrier protein + CO2  (cytosol)
   Genes: ERR1022475.contigs.RAST.CDS.811 and ERR1022475.contigs.RAST.CDS.806
   MetaNetX MNXR47562

52. 7-methyl-3-oxo-octanoyl-ACPNADP+ oxidoreductase, EC 1.1.1.100
   7-methyl-3-oxo-octanoyl-ACP + H+ + NADPH ⇌ 7-methyl-3-hydroxy-octanoyl-ACP + NADP+  (cytosol)
   Genes: ERR1022475.contigs.RAST.CDS.1845 or ERR1022475.contigs.RAST.CDS.1846 or ERR1022475.contigs.RAST.CDS.810 or ERR1022475.contigs.RAST.CDS.3102 or ERR1022475.contigs.RAST.CDS.863 or ERR1022475.contigs.RAST.CDS.2503
   MetaNetX MNXR27663

53. 7-methyl-3-hydroxy-octanoyl-ACP hydro-lyase, EC 4.2.1.59
   7-methyl-3-hydroxy-octanoyl-ACP → 7-methyl-trans-oct-2-enoyl-ACP + H2O  (cytosol)
   MetaNetX MNXR27664

54. 7-methyl-trans-oct-2-enoyl-ACPNAD+ oxidoreductase (A-specific), EC 1.3.1.9
   7-methyl-trans-oct-2-enoyl-ACP + H+ + NADH → 7-methyl-octanoyl-ACP + NAD+  (cytosol)
   MetaNetX MNXR27714

55. 7-methyl-octanoyl-ACPmalonyl-[acyl-carrier-protein] C-acyltransferase (decarboxylating), EC 2.3.1.41
   7-methyl-octanoyl-ACP + H+ + Malonyl-[acyl-carrier protein] → 9-methyl-3-oxo-decanoyl-ACP + acyl carrier protein + CO2  (cytosol)
   Genes: ERR1022475.contigs.RAST.CDS.806 and ERR1022475.contigs.RAST.CDS.811
   MetaNetX MNXR47563

56. 9-methyl-3-oxo-decanoyl-ACPNADP+ oxidoreductase, EC 1.1.1.100
   9-methyl-3-oxo-decanoyl-ACP + H+ + NADPH ⇌ 9-methyl-3-hydroxy-decanoyl-ACP + NADP+  (cytosol)
   Genes: ERR1022475.contigs.RAST.CDS.2503 or ERR1022475.contigs.RAST.CDS.3102 or ERR1022475.contigs.RAST.CDS.863 or ERR1022475.contigs.RAST.CDS.1846 or ERR1022475.contigs.RAST.CDS.810 or ERR1022475.contigs.RAST.CDS.1845
   MetaNetX MNXR27667

57. 9-methyl-3-hydroxy-decanoyl-ACP hydro-lyase, EC 4.2.1.59
   9-methyl-3-hydroxy-decanoyl-ACP → 9-methyl-trans-dec-2-enoyl-ACP + H2O  (cytosol)
   MetaNetX MNXR27668

58. 9-methyl-trans-dec-2-enoyl-ACPNAD+ oxidoreductase (A-specific), EC 1.3.1.9
   9-methyl-trans-dec-2-enoyl-ACP + H+ + NADH → 9-methyl-decanoyl-ACP + NAD+  (cytosol)
   MetaNetX MNXR27715

59. 9-methyl-decanoyl-ACPmalonyl-[acyl-carrier-protein] C-acyltransferase (decarboxylating), EC 2.3.1.41
   9-methyl-decanoyl-ACP + H+ + Malonyl-[acyl-carrier protein] → 11-methyl-3-oxo-dodecanoyl-ACP + acyl carrier protein + CO2  (cytosol)
   Genes: ERR1022475.contigs.RAST.CDS.806 and ERR1022475.contigs.RAST.CDS.811
   MetaNetX MNXR47564

60. 11-methyl-3-oxo-dodecanoyl-ACPNADP+ oxidoreductase, EC 1.1.1.100
   11-methyl-3-oxo-dodecanoyl-ACP + H+ + NADPH ⇌ 11-methyl-3-hydroxy-dodecanoyl-ACP + NADP+  (cytosol)
   Genes: ERR1022475.contigs.RAST.CDS.863 or ERR1022475.contigs.RAST.CDS.3102 or ERR1022475.contigs.RAST.CDS.2503 or ERR1022475.contigs.RAST.CDS.1846 or ERR1022475.contigs.RAST.CDS.1845 or ERR1022475.contigs.RAST.CDS.810
   MetaNetX MNXR27671

61. 11-methyl-3-hydroxy-dodecanoyl-ACP hydro-lyase, EC 4.2.1.59
   11-methyl-3-hydroxy-dodecanoyl-ACP → 11-methyl-trans-dodec-2-enoyl-ACP + H2O  (cytosol)
   MetaNetX MNXR27672

62. 11-methyl-trans-dodec-2-enoyl-ACPNAD+ oxidoreductase (A-specific), EC 1.3.1.9
   11-methyl-trans-dodec-2-enoyl-ACP + H+ + NADH → 11-methyl-dodecanoyl-ACP + NAD+  (cytosol)
   MetaNetX MNXR27716

63. 4-methyl-3-oxo-hexanoyl-ACPmalonyl-[acyl-carrier-protein] C-acyltransferase (decarboxylating), EC 2.3.1.41
   2-methylbutanoyl-ACP,2-methylbutyryl-ACP + H+ + Malonyl-[acyl-carrier protein] → 4-methyl-3-oxo-hexanoyl-ACP + acyl carrier protein + CO2  (cytosol)
   Genes: ERR1022475.contigs.RAST.CDS.811 and ERR1022475.contigs.RAST.CDS.806
   MetaNetX MNXR47554

64. 4-methyl-3-oxo-hexanoyl-ACPNADP+ oxidoreductase, EC 1.1.1.100
   4-methyl-3-oxo-hexanoyl-ACP + H+ + NADPH ⇌ 4-methyl-3-hydroxy-hexanoyl-ACP + NADP+  (cytosol)
   Genes: ERR1022475.contigs.RAST.CDS.2503 or ERR1022475.contigs.RAST.CDS.3102 or ERR1022475.contigs.RAST.CDS.863 or ERR1022475.contigs.RAST.CDS.1845 or ERR1022475.contigs.RAST.CDS.1846 or ERR1022475.contigs.RAST.CDS.810
   MetaNetX MNXR27634

65. 4-methyl-3-hydroxy-hexanoyl-ACP hydro-lyase, EC 4.2.1.59
   4-methyl-3-hydroxy-hexanoyl-ACP → 4-methyl-trans-hex-2-enoyl-ACP + H2O  (cytosol)
   MetaNetX MNXR27635

66. 4-methyl-trans-hex-2-enoyl-ACPNAD+ oxidoreductase (A-specific), EC 1.3.1.9
   4-methyl-trans-hex-2-enoyl-ACP + H+ + NADH → 4-methyl-hexanoyl-ACP + NAD+  (cytosol)
   MetaNetX MNXR27707

67. 4-methyl-hexanoyl-ACPmalonyl-[acyl-carrier-protein] C-acyltransferase (decarboxylating), EC 2.3.1.41
   4-methyl-hexanoyl-ACP + H+ + Malonyl-[acyl-carrier protein] → 6-methyl-3-oxo-octanoyl-ACP + acyl carrier protein + CO2  (cytosol)
   Genes: ERR1022475.contigs.RAST.CDS.806 and ERR1022475.contigs.RAST.CDS.811
   MetaNetX MNXR47555

68. 6-methyl-3-oxo-octanoyl-ACPNADP+ oxidoreductase, EC 1.1.1.100
   6-methyl-3-oxo-octanoyl-ACP + H+ + NADPH ⇌ 6-methyl-3-hydroxy-octanoyl-ACP + NADP+  (cytosol)
   Genes: ERR1022475.contigs.RAST.CDS.3102 or ERR1022475.contigs.RAST.CDS.863 or ERR1022475.contigs.RAST.CDS.2503 or ERR1022475.contigs.RAST.CDS.1846 or ERR1022475.contigs.RAST.CDS.1845 or ERR1022475.contigs.RAST.CDS.810
   MetaNetX MNXR27638

69. 6-methyl-3-hydroxy-octanoyl-ACP hydro-lyase, EC 4.2.1.59
   6-methyl-3-hydroxy-octanoyl-ACP → 6-methyl-trans-oct-2-enoyl-ACP + H2O  (cytosol)
   MetaNetX MNXR27639

70. 6-methyl-trans-oct-2-enoyl-ACPNAD+ oxidoreductase (A-specific), EC 1.3.1.9
   6-methyl-trans-oct-2-enoyl-ACP + H+ + NADH → 6-methyl-octanoyl-ACP + NAD+  (cytosol)
   MetaNetX MNXR27708

71. 6-methyl-octanoyl-ACPmalonyl-[acyl-carrier-protein] C-acyltransferase (decarboxylating), EC 2.3.1.41
   6-methyl-octanoyl-ACP + H+ + Malonyl-[acyl-carrier protein] → 8-methyl-3-oxo-decanoyl-ACP + acyl carrier protein + CO2  (cytosol)
   Genes: ERR1022475.contigs.RAST.CDS.811 and ERR1022475.contigs.RAST.CDS.806
   MetaNetX MNXR47556

72. 8-methyl-3-oxo-decanoyl-ACPNADP+ oxidoreductase, EC 1.1.1.100
   8-methyl-3-oxo-decanoyl-ACP + H+ + NADPH ⇌ 8-methyl-3-hydroxy-decanoyl-ACP + NADP+  (cytosol)
   Genes: ERR1022475.contigs.RAST.CDS.2503 or ERR1022475.contigs.RAST.CDS.3102 or ERR1022475.contigs.RAST.CDS.863 or ERR1022475.contigs.RAST.CDS.1846 or ERR1022475.contigs.RAST.CDS.810 or ERR1022475.contigs.RAST.CDS.1845
   MetaNetX MNXR27642

73. 8-methyl-3-hydroxy-decanoyl-ACP hydro-lyase, EC 4.2.1.59
   8-methyl-3-hydroxy-decanoyl-ACP → 8-methyl-trans-dec-2-enoyl-ACP + H2O  (cytosol)
   MetaNetX MNXR27643

74. 8-methyl-trans-dec-2-enoyl-ACPNAD+ oxidoreductase (A-specific), EC 1.3.1.9
   8-methyl-trans-dec-2-enoyl-ACP + H+ + NADH → 8-methyl-decanoyl-ACP + NAD+  (cytosol)
   MetaNetX MNXR27709

75. 8-methyl-decanoyl-ACPmalonyl-[acyl-carrier-protein] C-acyltransferase (decarboxylating), EC 2.3.1.41
   8-methyl-decanoyl-ACP + H+ + Malonyl-[acyl-carrier protein] → 10-methyl-3-oxo-dodecanoyl-ACP + acyl carrier protein + CO2  (cytosol)
   Genes: ERR1022475.contigs.RAST.CDS.811 and ERR1022475.contigs.RAST.CDS.806
   MetaNetX MNXR47557

76. 10-methyl-3-oxo-dodecanoyl-ACPNADP+ oxidoreductase, EC 1.1.1.100
   10-methyl-3-oxo-dodecanoyl-ACP + H+ + NADPH ⇌ 10-methyl-3-hydroxy-dodecanoyl-ACP + NADP+  (cytosol)
   Genes: ERR1022475.contigs.RAST.CDS.2503 or ERR1022475.contigs.RAST.CDS.863 or ERR1022475.contigs.RAST.CDS.3102 or ERR1022475.contigs.RAST.CDS.810 or ERR1022475.contigs.RAST.CDS.1846 or ERR1022475.contigs.RAST.CDS.1845
   MetaNetX MNXR27646

77. 4-methyl-pentanoyl-ACPmalonyl-[acyl-carrier-protein] C-acyltransferase (decarboxylating), EC 2.3.1.41
   4-methyl-pentanoyl-ACP + H+ + Malonyl-[acyl-carrier protein] → 6-methyl-3-oxo-heptanoyl-ACP + acyl carrier protein + CO2  (cytosol)
   Genes: ERR1022475.contigs.RAST.CDS.811 and ERR1022475.contigs.RAST.CDS.806
   MetaNetX MNXR47569

78. 6-methyl-3-oxo-heptanoyl-ACPNADP+ oxidoreductase, EC 1.1.1.100
   6-methyl-3-oxo-heptanoyl-ACP + H+ + NADPH ⇌ 6-methyl-3-hydroxy-heptanoyl-ACP + NADP+  (cytosol)
   Genes: ERR1022475.contigs.RAST.CDS.863 or ERR1022475.contigs.RAST.CDS.3102 or ERR1022475.contigs.RAST.CDS.2503 or ERR1022475.contigs.RAST.CDS.810 or ERR1022475.contigs.RAST.CDS.1846 or ERR1022475.contigs.RAST.CDS.1845
   MetaNetX MNXR27688

79. 3-oxoacyl-[acyl-carrier-protein] synthase (n-C6:0), EC 2.3.1.41
   Butyryl-ACP (n-C4:0ACP) + H+ + Malonyl-[acyl-carrier protein] → 3-Oxohexanoyl-[acyl-carrier protein] + acyl carrier protein + CO2  (cytosol)
   Genes: ERR1022475.contigs.RAST.CDS.806 and ERR1022475.contigs.RAST.CDS.811
   MetaNetX MNXR81385

80. 3-oxoacyl-[acyl-carrier-protein] reductase (n-C6:0), EC 1.1.1.100
   3-Oxohexanoyl-[acyl-carrier protein] + H+ + NADPH ⇌ (R)-3-Hydroxyhexanoyl-[acyl-carrier protein] + NADP+  (cytosol)
   Genes: ERR1022475.contigs.RAST.CDS.810 or ERR1022475.contigs.RAST.CDS.1846 or ERR1022475.contigs.RAST.CDS.1845 or ERR1022475.contigs.RAST.CDS.3102 or ERR1022475.contigs.RAST.CDS.863 or ERR1022475.contigs.RAST.CDS.2503
   MetaNetX MNXR68190

81. 6-methyl-heptanoyl-ACPmalonyl-[acyl-carrier-protein] C-acyltransferase (decarboxylating), EC 2.3.1.41
   6-methyl-heptanoyl-ACP + H+ + Malonyl-[acyl-carrier protein] → 8-methyl-3-oxo-nonanoyl-ACP + acyl carrier protein + CO2  (cytosol)
   Genes: ERR1022475.contigs.RAST.CDS.811 and ERR1022475.contigs.RAST.CDS.806
   MetaNetX MNXR47570

82. 8-methyl-3-oxo-nonanoyl-ACPNADP+ oxidoreductase, EC 1.1.1.100
   8-methyl-3-oxo-nonanoyl-ACP + H+ + NADPH ⇌ 8-methyl-3-hydroxy-nonanoyl-ACP + NADP+  (cytosol)
   Genes: ERR1022475.contigs.RAST.CDS.1845 or ERR1022475.contigs.RAST.CDS.1846 or ERR1022475.contigs.RAST.CDS.810 or ERR1022475.contigs.RAST.CDS.863 or ERR1022475.contigs.RAST.CDS.3102 or ERR1022475.contigs.RAST.CDS.2503
   MetaNetX MNXR27692

83. 3-oxoacyl-[acyl-carrier-protein] synthase (n-C8:0), EC 2.3.1.41
   H+ + Hexanoyl-ACP (n-C6:0ACP) + Malonyl-[acyl-carrier protein] → 3-Oxooctanoyl-[acyl-carrier protein] + acyl carrier protein + CO2  (cytosol)
   Genes: ERR1022475.contigs.RAST.CDS.806 and ERR1022475.contigs.RAST.CDS.811
   MetaNetX MNXR81386

84. 3-oxoacyl-[acyl-carrier-protein] reductase (n-C8:0), EC 1.1.1.100
   3-Oxooctanoyl-[acyl-carrier protein] + H+ + NADPH ⇌ (R)-3-Hydroxyoctanoyl-[acyl-carrier protein] + NADP+  (cytosol)
   Genes: ERR1022475.contigs.RAST.CDS.863 or ERR1022475.contigs.RAST.CDS.3102 or ERR1022475.contigs.RAST.CDS.2503 or ERR1022475.contigs.RAST.CDS.1845 or ERR1022475.contigs.RAST.CDS.1846 or ERR1022475.contigs.RAST.CDS.810
   MetaNetX MNXR68191

85. 8-methyl-nonanoyl-ACPmalonyl-[acyl-carrier-protein] C-acyltransferase (decarboxylating), EC 2.3.1.41
   8-methyl-nonanoyl-ACP + H+ + Malonyl-[acyl-carrier protein] → 10-methyl-3-oxo-undecanoyl-ACP + acyl carrier protein + CO2  (cytosol)
   Genes: ERR1022475.contigs.RAST.CDS.806 and ERR1022475.contigs.RAST.CDS.811
   MetaNetX MNXR47571

86. 10-methyl-3-oxo-undecanoyl-ACPNADP+ oxidoreductase, EC 1.1.1.100
   10-methyl-3-oxo-undecanoyl-ACP + H+ + NADPH ⇌ 10-methyl-3-hydroxy-undecanoyl-ACP + NADP+  (cytosol)
   Genes: ERR1022475.contigs.RAST.CDS.2503 or ERR1022475.contigs.RAST.CDS.3102 or ERR1022475.contigs.RAST.CDS.863 or ERR1022475.contigs.RAST.CDS.1846 or ERR1022475.contigs.RAST.CDS.810 or ERR1022475.contigs.RAST.CDS.1845
   MetaNetX MNXR27696

87. beta-ketoacyl-ACP synthase, EC 2.3.1.41
   Acetyl-ACP + H+ + Malonyl-[acyl-carrier protein] → acyl carrier protein + Acetoacetyl-ACP + CO2  (cytosol)
   Genes: ERR1022475.contigs.RAST.CDS.811 and ERR1022475.contigs.RAST.CDS.806
   MetaNetX MNXR83172

88. 3-oxoacyl-[acyl-carrier-protein] reductase (n-C4:0), EC 1.1.1.100
   Acetoacetyl-ACP + H+ + NADPH ⇌ (3R)-3-Hydroxyacyl-[acyl-carrier protein] + NADP+  (cytosol)
   Genes: ERR1022475.contigs.RAST.CDS.1846 or ERR1022475.contigs.RAST.CDS.810 or ERR1022475.contigs.RAST.CDS.1845 or ERR1022475.contigs.RAST.CDS.2503 or ERR1022475.contigs.RAST.CDS.3102 or ERR1022475.contigs.RAST.CDS.863
   MetaNetX MNXR74285

Genes: ERR1022475.contigs.RAST.CDS.3102, ERR1022475.contigs.RAST.CDS.863, ERR1022475.contigs.RAST.CDS.2503, ERR1022475.contigs.RAST.CDS.1845, ERR1022475.contigs.RAST.CDS.1846, ERR1022475.contigs.RAST.CDS.810, ERR1022475.contigs.RAST.CDS.811, ERR1022475.contigs.RAST.CDS.806, ERR1022475.contigs.RAST.CDS.940